Glycogen biosynthesis in Lentzea jiangxiensis

Class: Glycan biosynthesis. Proteins placed by automatic annotation (unreviewed entries).

Member: glucose-1-phosphate adenylyltransferase (EC 2.7.7.27). Genes: glgC (SAMN05421507_10982, A0A1H0T1V0)
  alpha-D-glucose 1-phosphate + ATP + H(+) = ADP-alpha-D-glucose + diphosphate [RHEA:12120]
Member: maltokinase (EC 2.7.1.175). Genes: SAMN05421507_101881 (A0A1H0FQX5)
  D-maltose + ATP = alpha-maltose 1-phosphate + ADP + H(+) [RHEA:31915]
Other members. Genes: glgB (SAMN05421507_101880, A0A1H0FQU5)
